Glycolysis in Synchytrium endobioticum

Class: Carbohydrate degradation. Proteins placed by automatic annotation (unreviewed entries).

Sub-pathway: D-glyceraldehyde 3-phosphate and glycerone phosphate from D-glucose
Step 1 of 4: hexokinase (EC 2.7.1.1); glucokinase (EC 2.7.1.2). Genes: SeMB42_g02685 (A0A507DED7)
  D-glucose + ATP = D-glucose 6-phosphate + ADP + H(+) [RHEA:17825]
  a D-hexose + ATP = a D-hexose 6-phosphate + ADP + H(+) [RHEA:22740]
  D-fructose + ATP = D-fructose 6-phosphate + ADP + H(+) [RHEA:16125]
Step 2 of 4: glucose-6-phosphate isomerase (EC 5.3.1.9). Genes: PGI1 (SeMB42_g02731, A0A507CV83)
  alpha-D-glucose 6-phosphate = beta-D-fructose 6-phosphate [RHEA:11816]
Step 3 of 4: 6-phosphofructokinase (EC 2.7.1.11). Genes: SeMB42_g01119 (A0A507DMJ8)
  beta-D-fructose 6-phosphate + ATP = beta-D-fructose 1,6-bisphosphate + ADP + H(+) [RHEA:16109]
Step 4 of 4: fructose-bisphosphate aldolase (EC 4.1.2.13). Genes: FBA1 (SeMB42_g02389, A0A507D927)
  beta-D-fructose 1,6-bisphosphate = D-glyceraldehyde 3-phosphate + dihydroxyacetone phosphate [RHEA:14729]

Sub-pathway: D-glyceraldehyde 3-phosphate from glycerone phosphate
Step 1 of 1: triose-phosphate isomerase (EC 5.3.1.1). Genes: TPI1 (SeMB42_g00080, A0A507DTL6)
  D-glyceraldehyde 3-phosphate = dihydroxyacetone phosphate [RHEA:18585]

Sub-pathway: pyruvate from D-glyceraldehyde 3-phosphate
Step 1 of 5: glyceraldehyde-3-phosphate dehydrogenase (phosphorylating) (EC 1.2.1.12); glyceraldehyde-3-phosphate dehydrogenase (NAD(P)(+)) (phosphorylating) (EC 1.2.1.59). Genes: SeMB42_g03152 (A0A507D8R2)
  D-glyceraldehyde 3-phosphate + phosphate + NAD(+) = (2R)-3-phospho-glyceroyl phosphate + NADH + H(+) [RHEA:10300]
Step 3 of 5: phosphoglycerate mutase (2,3-diphosphoglycerate-dependent) (EC 5.4.2.11); phosphoglycerate mutase (2,3-diphosphoglycerate-independent) (EC 5.4.2.12). Genes: SeMB42_g02046 (A0A507D1S9)
  (2R)-2-phosphoglycerate = (2R)-3-phosphoglycerate [RHEA:15901]
Step 4 of 5: phosphopyruvate hydratase (EC 4.2.1.11). Genes: SeMB42_g06481 (A0A507CLJ9)
  (2R)-2-phosphoglycerate = phosphoenolpyruvate + H2O [RHEA:10164]
Step 5 of 5: pyruvate kinase (EC 2.7.1.40). Genes: SeMB42_g06192 (A0A507CJH2), SeMB42_g01921 (A0A507DIF0)
  pyruvate + ATP = phosphoenolpyruvate + ADP + H(+) [RHEA:18157]
